RNA processing > pre-mRNA splicing > U2-type-intron-specific major spliceosome > U2 small nuclear ribonucleoprotein particle (snRNP) > pre-mRNA splicing factor (SPF30)
Elaeis guineensis, MapMan bin assignment (PLAZA 5.0)

Identifier: 16.2.1.2.6
Parent bin: RNA processing > pre-mRNA splicing > U2-type-intron-specific major spliceosome > U2 small nuclear ribonucleoprotein particle (snRNP)

Genes assigned to this bin (1):
- p5.00_sc00192_p0013
